Jannaschia sp. M317
===================

Carbohydrate-active enzymes of this genome, by CAZy family (locus or protein name [GenBank protein]).
Taxonomy ID: 2867011
Lineage: cellular organisms; Bacteria; Pseudomonadati; Pseudomonadota; Alphaproteobacteria; Rhodobacterales; Roseobacteraceae; Jannaschia; unclassified Jannaschia
Glycoside Hydrolases (GH) in 33 proteins; GlycosylTransferases (GT) in 37 proteins; Polysaccharide Lyases (PL) in 1 proteins; Carbohydrate Esterases (CE) in 4 proteins; Carbohydrate-Binding Modules (CBM) in 4 proteins

GH1
  K3551_12620 [UWQ16745.1]
GH3
  K3551_14775 [UWQ17137.1]
GH13
  K3551_06835 [UWQ18984.1]
  K3551_06790 [UWQ18976.1]
  K3551_12595 [UWQ16740.1]
  K3551_06840 [UWQ18985.1]
GH23
  K3551_02835 [UWQ18259.1]
  K3551_01455 [UWQ18001.1]
  K3551_12265 [UWQ16679.1]
  K3551_18860 [UWQ19812.1]
  K3551_09830 [UWQ16232.1]
  K3551_16895 [UWQ17527.1]
  K3551_18835 [UWQ19810.1]
  K3551_06115 [UWQ18856.1]
GH36
  K3551_05750 [UWQ18790.1]
GH39
  K3551_19540 [UWQ19941.1]
GH42
  K3551_15250 [UWQ17224.1]
  K3551_05725 [UWQ18785.1]
GH63
  K3551_16670 [UWQ17488.1]
GH88
  K3551_12765 [UWQ16773.1]
GH102
  K3551_03205 [UWQ18328.1]
GH103
  K3551_06270 [UWQ18884.1]
  K3551_00775 [UWQ17887.1]
  K3551_00445 [UWQ17823.1]
  K3551_04600 [UWQ18578.1]
GH108
  K3551_14040 [UWQ17003.1]
GH154
  K3551_12740 [UWQ16769.1]
GH186
  K3551_10835 [UWQ16416.1]
GH188
  K3551_05835 [UWQ18806.1]
GHnc
  K3551_13920 [UWQ16981.1]
  K3551_17980 [UWQ17733.1]
GT1
  K3551_04175 [UWQ18504.1]
  K3551_10515 [UWQ16359.1]
GT2
  K3551_15175 [UWQ19597.1]
  K3551_10840 (MdoH) [UWQ16417.1]
  K3551_01105 [UWQ19408.1]
  K3551_18075 [UWQ19660.1]
  K3551_10740 [UWQ16400.1]
  K3551_18115 [UWQ19668.1]
  K3551_10735 [UWQ16399.1]
GT2+GT4
  K3551_18130 [UWQ19671.1]
  K3551_18165 [UWQ19677.1]
GT4
  K3551_04030 [UWQ18476.1]
  K3551_10730 [UWQ16398.1]
  K3551_02285 [UWQ18158.1]
  K3551_19555 [UWQ19944.1]
  K3551_19595 [UWQ19958.1]
GT5
  K3551_06815 (GlgA) [UWQ18980.1]
GT11
  K3551_04025 [UWQ18475.1]
GT14
  K3551_03040 [UWQ18295.1]
  K3551_04440 [UWQ18548.1]
GT19
  K3551_12155 (LpxB) [UWQ16661.1]
GT20
  K3551_06610 [UWQ18947.1]
GT25
  K3551_04035 [UWQ18477.1]
GT26
  K3551_10765 [UWQ16404.1]
GT28
  K3551_15010 (MurG) [UWQ17182.1]
GT30
  K3551_02335 [UWQ18168.1]
GT35
  K3551_06830 [UWQ18983.1]
GT51
  K3551_02965 (MtgA) [UWQ18282.1]
  K3551_04215 [UWQ18511.1]
  K3551_10505 [UWQ19533.1]
GT107+GT107
  K3551_07640 [UWQ19495.1]
GT119
  K3551_15015 [UWQ17183.1]
  K3551_06425 (RodA) [UWQ18914.1]
GTnc
  K3551_19590 [UWQ19951.1]
  K3551_04005 [UWQ18472.1]
PL15
  K3551_19045 [UWQ19845.1]
CE4
  K3551_07495 [UWQ19107.1]
  K3551_07490 [UWQ19106.1]
  K3551_03695 (PuuE) [UWQ19437.1]
CE11
  K3551_14965 (LpxC) [UWQ17174.1]
CBM48+GH13
  K3551_06825 (GlgB) [UWQ18982.1]
  K3551_06810 (GlgX) [UWQ19485.1]
CBM50
  K3551_12670 [UWQ16755.1]
CBM50+CBM50
  K3551_14215 [UWQ17034.1]